Fatty acid beta-oxidation in Trichinella nativa

Class: Lipid metabolism. Proteins placed by automatic annotation (unreviewed entries).

Member: carnitine O-palmitoyltransferase (EC 2.3.1.21). Genes: CPT1A (T02_6938, A0A0V1KR53)
  (R)-carnitine + hexadecanoyl-CoA = O-hexadecanoyl-(R)-carnitine + CoA [RHEA:12661]
Member: enoyl-CoA hydratase (EC 4.2.1.17); 3-hydroxyacyl-CoA dehydrogenase (EC 1.1.1.35); long-chain-3-hydroxyacyl-CoA dehydrogenase (EC 1.1.1.211). Genes: HADHA (T02_10305, A0A0V1LD39)
  a (3S)-3-hydroxyacyl-CoA = a (2E)-enoyl-CoA + H2O [RHEA:16105]
  a (3S)-3-hydroxyacyl-CoA + NAD(+) = a 3-oxoacyl-CoA + NADH + H(+) [RHEA:22432]
  a 4-saturated-(3S)-3-hydroxyacyl-CoA = a (3E)-enoyl-CoA + H2O [RHEA:20724]
  (3S)-hydroxyhexadecanoyl-CoA + NAD(+) = 3-oxohexadecanoyl-CoA + NADH + H(+) [RHEA:31159]
  (3S)-hydroxydecanoyl-CoA + NAD(+) = 3-oxodecanoyl-CoA + NADH + H(+) [RHEA:31187]
  (3S)-hydroxyhexadecanoyl-CoA = (2E)-hexadecenoyl-CoA + H2O [RHEA:31163]
  (3S)-hydroxyoctanoyl-CoA + NAD(+) = 3-oxooctanoyl-CoA + NADH + H(+) [RHEA:31195]
  (3S)-3-hydroxydodecanoyl-CoA = (2E)-dodecenoyl-CoA + H2O [RHEA:31075]
  (3S)-hydroxytetradecanoyl-CoA + NAD(+) = 3-oxotetradecanoyl-CoA + NADH + H(+) [RHEA:31167]
  (3S)-hydroxyoctanoyl-CoA = (2E)-octenoyl-CoA + H2O [RHEA:31199]
  (3S)-3-hydroxydodecanoyl-CoA + NAD(+) = 3-oxododecanoyl-CoA + NADH + H(+) [RHEA:31179]
  1'-[1,2-di-(9Z,12Z-octadecadienoyl)-sn-glycero-3-phospho]-3'-[1-(9Z,12Z-octadecadienoyl)-sn-glycero-3-phospho]-glycerol + (9Z)-octadecenoyl-CoA = 1'-[1,2-di-(9Z,12Z-octadecadienoyl)-sn-glycero-3-phospho]-3'-[1-(9Z,12Z-octadecadienoyl)-2-(9Z-octadecenoyl)-sn-glycero-3-phospho]-glycerol + CoA [RHEA:43676]
  1'-[1,2-di-(9Z,12Z-octadecadienoyl)-sn-glycero-3-phospho]-3'-[1-(9Z,12Z-octadecadienoyl)-sn-glycero-3-phospho]-glycerol + hexadecanoyl-CoA = 1'-[1,2-di-(9Z,12Z-octadecadienoyl)-sn-glycero-3-phospho]-3'-[1-(9Z,12Z-octadecadienoyl)-2-hexadecanoyl-sn-glycero-3-phospho]-glycerol + CoA [RHEA:43680]
  1'-[1,2-di-(9Z,12Z-octadecadienoyl)-sn-glycero-3-phospho]-3'-[1-(9Z,12Z-octadecadienoyl)-sn-glycero-3-phospho]-glycerol + (9Z,12Z)-octadecadienoyl-CoA = 1',3'-bis-[1,2-di-(9Z,12Z-octadecadienoyl)-sn-glycero-3-phospho]-glycerol + CoA [RHEA:43672]
  a long-chain (3S)-3-hydroxy fatty acyl-CoA + NAD(+) = a long-chain 3-oxo-fatty acyl-CoA + NADH + H(+) [RHEA:52656]
Member: enoyl-CoA hydratase (EC 4.2.1.17); 3-hydroxyacyl-CoA dehydrogenase (EC 1.1.1.35); long-chain-3-hydroxyacyl-CoA dehydrogenase (EC 1.1.1.211). Genes: HADHA (T02_4699, A0A0V1LSD2)
  a (3S)-3-hydroxyacyl-CoA = a (2E)-enoyl-CoA + H2O [RHEA:16105]
  a (3S)-3-hydroxyacyl-CoA + NAD(+) = a 3-oxoacyl-CoA + NADH + H(+) [RHEA:22432]
  a 4-saturated-(3S)-3-hydroxyacyl-CoA = a (3E)-enoyl-CoA + H2O [RHEA:20724]
  (3S)-hydroxyhexadecanoyl-CoA + NAD(+) = 3-oxohexadecanoyl-CoA + NADH + H(+) [RHEA:31159]
  (3S)-hydroxydecanoyl-CoA + NAD(+) = 3-oxodecanoyl-CoA + NADH + H(+) [RHEA:31187]
  (3S)-hydroxyhexadecanoyl-CoA = (2E)-hexadecenoyl-CoA + H2O [RHEA:31163]
  (3S)-hydroxyoctanoyl-CoA + NAD(+) = 3-oxooctanoyl-CoA + NADH + H(+) [RHEA:31195]
  (3S)-hydroxytetradecanoyl-CoA + NAD(+) = 3-oxotetradecanoyl-CoA + NADH + H(+) [RHEA:31167]
  (3S)-3-hydroxydodecanoyl-CoA + NAD(+) = 3-oxododecanoyl-CoA + NADH + H(+) [RHEA:31179]
  (3S)-hydroxyoctanoyl-CoA = (2E)-octenoyl-CoA + H2O [RHEA:31199]
  (3S)-3-hydroxydodecanoyl-CoA = (2E)-dodecenoyl-CoA + H2O [RHEA:31075]
  a long-chain (3S)-3-hydroxy fatty acyl-CoA + NAD(+) = a long-chain 3-oxo-fatty acyl-CoA + NADH + H(+) [RHEA:52656]
  1'-[1,2-di-(9Z,12Z-octadecadienoyl)-sn-glycero-3-phospho]-3'-[1-(9Z,12Z-octadecadienoyl)-sn-glycero-3-phospho]-glycerol + (9Z,12Z)-octadecadienoyl-CoA = 1',3'-bis-[1,2-di-(9Z,12Z-octadecadienoyl)-sn-glycero-3-phospho]-glycerol + CoA [RHEA:43672]
  1'-[1,2-di-(9Z,12Z-octadecadienoyl)-sn-glycero-3-phospho]-3'-[1-(9Z,12Z-octadecadienoyl)-sn-glycero-3-phospho]-glycerol + (9Z)-octadecenoyl-CoA = 1'-[1,2-di-(9Z,12Z-octadecadienoyl)-sn-glycero-3-phospho]-3'-[1-(9Z,12Z-octadecadienoyl)-2-(9Z-octadecenoyl)-sn-glycero-3-phospho]-glycerol + CoA [RHEA:43676]
  1'-[1,2-di-(9Z,12Z-octadecadienoyl)-sn-glycero-3-phospho]-3'-[1-(9Z,12Z-octadecadienoyl)-sn-glycero-3-phospho]-glycerol + hexadecanoyl-CoA = 1'-[1,2-di-(9Z,12Z-octadecadienoyl)-sn-glycero-3-phospho]-3'-[1-(9Z,12Z-octadecadienoyl)-2-hexadecanoyl-sn-glycero-3-phospho]-glycerol + CoA [RHEA:43680]
Member: 3-hydroxyacyl-CoA dehydrogenase (EC 1.1.1.35). Genes: HADHA (T02_4699, A0A0V1LR79)
  a (3S)-3-hydroxyacyl-CoA + NAD(+) = a 3-oxoacyl-CoA + NADH + H(+) [RHEA:22432]
  (3S)-hydroxyhexadecanoyl-CoA + NAD(+) = 3-oxohexadecanoyl-CoA + NADH + H(+) [RHEA:31159]
  (3S)-hydroxydecanoyl-CoA + NAD(+) = 3-oxodecanoyl-CoA + NADH + H(+) [RHEA:31187]
  (3S)-hydroxyhexadecanoyl-CoA = (2E)-hexadecenoyl-CoA + H2O [RHEA:31163]
Member. Genes: Cpt2 (T02_2588, A0A0V1KZR1)
  4,8-dimethylnonanoyl-CoA + (R)-carnitine = O-4,8-dimethylnonanoyl-(R)-carnitine + CoA [RHEA:44860]
Member. Genes: Ech1 (T02_12354, A0A0V1LTG8)
  (3E,5Z)-octadienoyl-CoA = (2E,4E)-octadienoyl-CoA [RHEA:45244]
  (3E,5Z,8Z,11Z,14Z)-eicosapentaenoyl-CoA = (2E,4E,8Z,11Z,14Z)-eicosapentaenoyl-CoA [RHEA:45224]
